EMBL GEMs Porphyromonas macacae DSM 20710 JCM 13914: Alternate Carbon Metabolism
Organism: Porphyromonas macacae DSM 20710 JCM 13914
53 reactions and 41 genes.
The model file names no subsystems; reactions are grouped by the subsystem or pathway that their identifiers have in BiGG, VMH, KEGG or MetaCyc, so a group may be only a fragment of its pathway.

reaction | equation | compartment | EC | gene rule | PMID
Arabinose-5-phosphate isomerase | D-Ribulose 5-phosphate <=> D-Arabinose 5-phosphate | cytosol | 5.3.1.13 | WP_051074594.1 | -
Alpha-amylase | 1,4-alpha-D-glucan => Maltohexaose | cytosol | - | WP_018359593.1 | -
Maltodextrin phosphorylase (maltohexaose) | Maltohexaose + Phosphate <=> D-Glucose 1-phosphate + Maltopentaose | cytosol | 2.4.1.1 | - | -
Maltodextrin phosphorylase (maltopentaose) | Maltopentaose + Phosphate <=> D-Glucose 1-phosphate + Maltotetraose | cytosol | 2.4.1.1 | - | -
Phosphoglucomutase | D-Glucose 1-phosphate <=> D-Glucose 6-phosphate | cytosol | 5.4.2.5 | WP_018360235.1 | -
Maltodextrin glucosidase (maltotetraose) | H2O + Maltotetraose => D-Glucose + Maltotriose | cytosol | - | - | -
Maltodextrin glucosidase (maltotriose) | H2O + Maltotriose => D-Glucose + Maltose | cytosol | 3.2.1.20 | - | -
Acetyl-CoA:acetoacetyl-CoA transferase | Acetoacetate + Acetyl-CoA => Acetoacetyl-CoA + Acetate | cytosol | 2.8.3.8 | WP_018360058.1 and WP_025079516.1 | -
Alcohol dehydrogenase (methanol) | Methanol + NAD+ <=> Formaldehyde + H+ + NADH | cytosol | 1.1.1.244 | WP_018360855.1 | -
Alcohol dehydrogenase (butanol) | NAD+ + Butanol <=> Butanal + H+ + NADH | cytosol | 1.1.1, 1.1.1.- | WP_018360035.1 | -
Allantoate amidohydrolase | Allantoate + 2 H+ + 2 H2O => CO2 + 2 Ammonium + (-)-Ureidoglycolate | cytosol | 3.5.3.9 | - | -
L-fucose isomerase | D Arabinose <=> D-Ribulose | cytosol | 5.3.1.3 | WP_018361316.1 | -
Acetyl-CoA:butyrate-CoA transferase | Acetyl-CoA + Butyrate (n-C4:0) => Acetate + Butanoyl-CoA | cytosol | 2.8.3.8 | WP_018360058.1 and WP_025079516.1 | -
2,4-dihydroxyhept-2-ene-1,7-dioic acid aldolase | 2,4-Dihydroxyhept-2-enedioate => Pyruvate + Succinic semialdehyde | cytosol | 4.1.2.52 | - | -
Methylisocitrate lyase | Methylisocitrate <=> Pyruvate + Succinate | cytosol | 4.1.3.30 | WP_018359508.1 | -
3-oxoacid CoA-transferase (Succinyl-CoA: 3-methylbutanoate) | Succinyl-CoA + 3-Methylbutanoic acid <=> Succinate + Isovaleryl-CoA | cytosol | - | WP_018360033.1 or WP_018361271.1 | -
4-methyl-2-oxopentaoate dehydrogenase (ferredoxin) | 4-Methyl-2-oxopentanoate + CoA + Ferredoxin (oxidized form 4:2) <=> CO2 + H+ + Isovaleryl-CoA + Ferredoxin (reduced form 4:2) | cytosol | - | - | -
3-methyl-2-oxobutanoate dehydrogenase (ferredoxin) | 3-Methyl-2-oxobutanoate + CoA + Ferredoxin (oxidized form 4:2) <=> CO2 + H+ + Isobutyryl-CoA + Ferredoxin (reduced form 4:2) | cytosol | - | - | -
Propanoyl-CoA: succinate CoA-transferase | Propanoyl-CoA + Succinate => Propionate (n-C3:0) + Succinyl-CoA | cytosol | 2.8.3.1 | WP_018360765.1 | -
Acetate-CoA ligase (ADP-forming) | ATP + CoA + Propionate (n-C3:0) => ADP + Phosphate + Propanoyl-CoA | cytosol | 6.2.1.13 | - | -
2-methylcitrate synthase | H2O + Oxaloacetate + Propanoyl-CoA => 2-Methylcitrate + CoA + H+ | cytosol | 2.3.3.5 | - | -
Phosphate acetyltransferase | Phosphate + Propanoyl-CoA => CoA + Propanoyl phosphate | cytosol | 2.3.1.8 | WP_018359562.1 | -
Propionate kinase | ADP + Propanoyl phosphate <=> ATP + Propionate (n-C3:0) | cytosol | 2.7.2.15 | WP_018359561.1 | -
Methylmalonyl-CoA mutase | Succinyl-CoA => (S)-Methylmalonyl-CoA | cytosol | - | WP_018359914.1 | -
Methylmalonyl-CoA epimerase | (R)-Methylmalonyl-CoA <=> (S)-Methylmalonyl-CoA | cytosol | 5.1.99.1 | WP_018360642.1 | -
Methylmalonyl-CoA mutase | Succinyl-CoA => (R)-Methylmalonyl-CoA | cytosol | 5.4.99.2 | WP_018359914.1 | -
D(-)-tartrate dehydratase | D-tartrate => H2O + Oxaloacetate | cytosol | 4.2.1.81 | WP_018360844.1 | -
Beta-fructofuranosidase | H2O + Sucrose 6-phosphate => D-Fructose + D-Glucose 6-phosphate | cytosol | 3.2.1.26 | WP_018360975.1 | -
Hexokinase (D-fructose:ATP) | ATP + D-Fructose => ADP + D-Fructose 6-phosphate + H+ | cytosol | 2.7.1.4 | WP_018360655.1 | -
D-fructose 6-phosphate phosphatase | D-Fructose 6-phosphate + H2O => D-Fructose + Phosphate | cytosol | - | WP_018360873.1 | -
Mannose-6-phosphate isomerase | D-Mannose 6-phosphate <=> D-Fructose 6-phosphate | cytosol | 5.3.1.8 | WP_018360198.1 or WP_018361025.1 | -
Glycerol-3-phosphate dehydrogenase (NADP) | Glycerol 3-phosphate + NADP+ <=> Dihydroxyacetone phosphate + H+ + NADPH | cytosol | 1.1.1.94 | WP_018361176.1 | -
Alkaline phosphatase | Dihydroxyacetone phosphate + H2O => Dihydroxyacetone + Phosphate | cytosol | 3.1.3.2 | WP_018361115.1 | -
Tagatose-bisphosphate aldolase | D-Tagatose 1,6-biphosphate <=> Dihydroxyacetone phosphate + Glyceraldehyde 3-phosphate | cytosol | 4.1.2.40 | - | -
Glycerol-3-phosphatase | Glycerol 3-phosphate + H2O => Glycerol + Phosphate | cytosol | 3.1.3.21 | WP_018360873.1 | -
Glucosamine-6-phosphate deaminase | D-Glucosamine 6-phosphate + H2O => D-Fructose 6-phosphate + Ammonium | cytosol | 3.5.99.6 | WP_018359754.1 or WP_018360459.1 | -
A-galactosidase (melibiose) | H2O + Melibiose => D-Galactose + D-Glucose | cytosol | 3.2.1.22 | - | -
Galactokinase | ATP + D-Galactose <=> ADP + Alpha-D-Galactose 1-phosphate + H+ | cytosol | 2.7.1.6 | WP_026215954.1 | -
Galactitol-1-phosphate dehydrogenase | Galactitol 1-phosphate + NAD+ <=> H+ + NADH + D-Tagatose 6-phosphate | cytosol | 1.1.1.251, 1.1.1. | WP_018360657.1 | -
Phosphofructokinase | ATP + D-Tagatose 6-phosphate => ADP + H+ + D-Tagatose 1,6-biphosphate | cytosol | 2.7.1.56 | WP_018360207.1 | -
Hydroxypyruvate reductase (NADH) | H+ + Hydroxypyruvate + NADH => (R)-Glycerate + NAD+ | cytosol | 1.1.1.81 | WP_018360318.1 or WP_018360589.1 or WP_018361278.1 | -
Acetyl-CoA:hexanoate-CoA transferase | Acetyl-CoA + Hexanoate (n-C6:0) => Acetate + Hexanoyl-CoA (n-C6:0CoA) | cytosol | 2.8.3.8 | WP_018360058.1 and WP_025079516.1 | -
B-galactosidase | H2O + Lactose => D-Galactose + D-Glucose | cytosol | 3.2.1.23 | WP_018359900.1 or WP_018360175.1 | -
Lactaldehyde dehydrogenase | H2O + L-Lactaldehyde + NAD+ => 2 H+ + L-Lactate + NADH | cytosol | 1.2.1.22 | WP_018360035.1 | -
Lacaldehyde reductase (S-propane-1,2-diol forming) | H+ + L-Lactaldehyde + NADH <=> (S)-Propane-1,2-diol + NAD+ | cytosol | 1.1.1.77 | WP_018359510.1 | -
Phosphomannomutase | D-Mannose 1-phosphate <=> D-Mannose 6-phosphate | cytosol | 5.4.2.8 | WP_018359536.1 or WP_018360324.1 | -
Mannose 6-phosphate phosphatase | H2O + D-Mannose 6-phosphate => D-Mannose + Phosphate | cytosol | - | WP_018360873.1 | -
Hexokinase (D-mannose:ATP) | ATP + D-Mannose => ADP + H+ + D-Mannose 6-phosphate | cytosol | 2.7.1.7 | - | -
Phosphopentomutase 2 (deoxyribose) | 2-Deoxy-D-ribose 1-phosphate <=> 2-Deoxy-D-ribose 5-phosphate | cytosol | 5.4.2.7 | - | -
Deoxyribose-phosphate aldolase | 2-Deoxy-D-ribose 5-phosphate => Acetaldehyde + Glyceraldehyde 3-phosphate | cytosol | 4.1.2.4 | WP_018359441.1 | -
Ribose 5-phosphate phosphatase | H2O + Alpha-D-Ribose 5-phosphate => Phosphate + D-Ribose | cytosol | - | WP_018360873.1 | -
Sucrose hydrolyzing enzyme | H2O + Sucrose => D-Fructose + D-Glucose | cytosol | 3.2.1.48 | WP_018360975.1 | -
UDPglucose 4-epimerase | UDPglucose <=> UDPgalactose | cytosol | 5.1.3.2 | WP_018359616.1 or WP_018360436.1 or WP_018360479.1 | -

Genes: WP_051074594.1, WP_018359593.1, WP_018360058.1, WP_025079516.1, WP_018360855.1, WP_018360035.1, WP_018361115.1, WP_018361316.1, WP_018359441.1, WP_018360844.1, WP_018360873.1, WP_018360975.1, WP_018361176.1, WP_018359754.1, WP_018360459.1, WP_026215954.1, WP_018360657.1, WP_018360655.1, WP_018360318.1, WP_018360589.1, WP_018361278.1, WP_018359900.1, WP_018360175.1, WP_018359510.1, WP_018360198.1, WP_018361025.1, WP_018359508.1, WP_018360642.1, WP_018359914.1, WP_018360033.1, WP_018361271.1, WP_018360207.1, WP_018360235.1, WP_018359536.1, WP_018360324.1, WP_018359561.1, WP_018360765.1, WP_018359562.1, WP_018359616.1, WP_018360436.1, WP_018360479.1